MapMan bin: RNA processing > ribonuclease activities > RNase P ribonuclease activities > RNA-dependent RNase P complex > RPP38/POP3 component
Species: Arabidopsis thaliana
Database: MapMan bin assignment (Mercator4 X4, Ensembl Plants 39)
Identifier: 16.5.1.2.3
Parent bin: RNA processing > ribonuclease activities > RNase P ribonuclease activities > RNA-dependent RNase P complex

Genes assigned to this bin (1):
- AT4G01790 (Ribosomal protein L7Ae/L30e/S12e/Gadd45 family protein)
